Secondary metabolism > phenolics
Physcomitrium patens, MapMan bin assignment (MapMan store resource 542)

Identifier: 9.2
Parent bin: Secondary metabolism
Child terms with annotated genes: Secondary metabolism > phenolics > p-coumaroyl-CoA biosynthesis (30); Secondary metabolism > phenolics > flavonoid biosynthesis (43)

Secondary metabolism > phenolics > p-coumaroyl-CoA biosynthesis (30):
pp3c10_1490v3.1, pp3c10_21810v3.1, pp3c13_12190v3.1, pp3c13_12640v3.1, pp3c13_9000v3.1, pp3c14_11870v3.1, pp3c14_1310v3.1, pp3c18_6360v3.1, pp3c19_13170v3.1, pp3c19_13690v3.1, pp3c1_18830v3.1, pp3c1_18940v3.1, pp3c1_20910v3.1, pp3c21_15460v3.1, pp3c21_7640v3.1, pp3c21_7670v3.1, pp3c21_7680v3.1, pp3c22_15350v3.1, pp3c24_13110v3.1, pp3c25_10190v3.1, pp3c26_2420v3.1, pp3c26_7990v3.1, pp3c2_13250v3.1, pp3c2_30610v3.1, pp3c2_32330v3.1,
pp3c2_32410v3.1, pp3c3_15470v3.1, pp3c4_21680v3.1, pp3c8_9940v3.1, pp3c9_7690v3.1

Secondary metabolism > phenolics > flavonoid biosynthesis (43):
- pp3c10_19260v3.1
- pp3c11_2990v3.1
- pp3c13_14480v3.1
- pp3c15_5370v3.1
- pp3c15_5450v3.1
- pp3c18_12100v3.1
- pp3c18_15100v3.1
- pp3c19_20540v3.1
- pp3c19_6240v3.1
- pp3c19_6250v3.1
- pp3c19_6320v3.1
- pp3c19_6330v3.1
- pp3c21_15340v3.1
- pp3c21_17370v3.1
- pp3c21_20650v3.1
- pp3c21_7660v3.1
- pp3c21_7690v3.1
- pp3c22_10130v3.1
- pp3c22_11130v3.1
- pp3c23_21230v3.1
- pp3c24_11260v3.1
- pp3c24_13090v3.1
- pp3c24_13120v3.1
- pp3c24_18000v3.1
- pp3c24_18010v3.1
- pp3c26_4040v3.1
- pp3c2_30620v3.1
- pp3c2_32320v3.1
- pp3c2_32400v3.1
- pp3c2_36170v3.1
- pp3c2_36290v3.1
- pp3c2_36350v3.1
- pp3c2_36410v3.1
- pp3c2_36540v3.1
- pp3c3_31720v3.1
- pp3c4_17500v3.1
- pp3c4_25770v3.1
- pp3c5_6310v3.1
- pp3c6_11250v3.1
- pp3c9_14540v3.1
- pp3c9_1620v3.1
- pp3s30_770v3.1
- pp3s34_290v3.1
